3,4-dihydroxybenzoate biosynthesis in Glonium stellatum

Class: Aromatic compound metabolism. Proteins placed by automatic annotation (unreviewed entries).

Sub-pathway: 3,4-dihydroxybenzoate from 3-dehydroquinate
Step 1 of 2: 3-dehydroquinate dehydratase (EC 4.2.1.10). Genes: qutE (AOQ84DRAFT_354615, A0A8E2F093)
  3-dehydroquinate = 3-dehydroshikimate + H2O [RHEA:21096]
